MapMan bin: Chromatin organisation > histone chaperone activities > FACT histone chaperone complex > component SSRP
Species: Triticum dicoccoides
Database: MapMan bin assignment (PLAZA 5.0)
Identifier: 12.2.2.2
Parent bin: Chromatin organisation > histone chaperone activities > FACT histone chaperone complex

Genes assigned to this bin (4):
LOC119328856, LOC119365171, TRIDC3AG013790, TRIDC3AG013820
